Type III secretion system in Zhouia spongiae HN-Y44

Genome GCF_022760175.1 (Bacteroidota); 2 of 37 orthologous groups present.

- MltE, Lytic murein transglycosylase or regulatory protein (may contain LysM/invasin domain), includes type III secretion system proteins IagB/IpgF/YsaH (COG0741): MQE36_RS05120 (WP_242938099.1, 518 aa), MQE36_RS11255 (WP_242936074.1, 318 aa)
- YopM, Type III secretion system effector YopM, contains leucine-rich repeats (COG4886): MQE36_RS01420 (WP_242937425.1, 513 aa), MQE36_RS06070 (WP_242938281.1, 318 aa), MQE36_RS06265 (WP_242938316.1, 303 aa), MQE36_RS09900 (WP_242935820.1, 797 aa), MQE36_RS10945 (WP_242936013.1, 536 aa)
Not found in this genome: FlgN (COG3418), LcrH (COG6021), LcrQ (COG6030), SctA (COG6009), SctB (COG6010), SctD (COG6011), SctE (COG5613), SctF (COG6012), SctG (COG3126), SctI (COG6013), SctJ (COG4669), SctK (COG6014), SctL (COG1317), SctN (COG1157), SctO (COG6015), SctP (COG6016), SctQ (COG1886), SctR (COG4790), SctS (COG4794), SctT (COG4791), SctU (COG4792), SctV (COG4789), SctW (COG6017), SycN (COG6023), TyeA (COG6024), YlqH (COG2257), YopE (COG6025), YopH (COG5599), YopP (COG6026), YopR (COG6028), YopT (COG6029), YscB (COG6020), YscE (COG6019), YscG (COG6018), YscX (COG6022)
